16bestgem Chordaria linearis: S-methyl-5-thio-alpha-D-ribose 1-phosphate degradation I
Organism: Chordaria linearis
4 reactions and 11 genes.

1. 5-Methylthio-5-deoxy-D-ribose-1-phosphate ketol-isomerase
   S-methyl-5-thio-α-D-ribose 1-phosphate ⇌ S-methyl-5-thio-D-ribulose 1-phosphate  (cytosol)
   Genes: (C_linearis_contig22_5557_1) or (C_linearis_contig11_1327_1)

2. S-Methyl-5-thio-D-ribulose-1-phosphate hydro-lyase
   S-methyl-5-thio-D-ribulose 1-phosphate → 5-(methylsulfanyl)-2,3-dioxopentyl 1-phosphate + H2O  (cytosol)
   Genes: C_linearis_contig14_2763_1

3. 1,2-dihydroxy-5-(methylthio)pent-1-en-3-one:oxygen oxidoreductase
   1,2-dihydroxy-5-(methylsulfanyl)pent-1-en-3-one + dioxygen → H+ + 4-(methylsulfanyl)-2-oxobutanoate + formate  (cytosol)
   Genes: (C_linearis_contig94_16936_1) or (C_linearis_contig14_2763_1) or (C_linearis_contig15_3178_1 and C_linearis_contig27_6821_1) or (C_linearis_contig54_12348_1)

4. 2-Oxoglutaramate amidohydrolase
   2-oxoglutaramate + H2O → 2-oxoglutarate + ammonium  (cytosol)
   Genes: (C_linearis_contig116_1671_1) or (C_linearis_contig76_15179_1) or (C_linearis_contig97_17105_1) or (C_linearis_contig83_16047_1)

Genes: C_linearis_contig22_5557_1, C_linearis_contig11_1327_1, C_linearis_contig14_2763_1, C_linearis_contig94_16936_1, C_linearis_contig15_3178_1, C_linearis_contig27_6821_1, C_linearis_contig54_12348_1, C_linearis_contig116_1671_1, C_linearis_contig76_15179_1, C_linearis_contig97_17105_1, C_linearis_contig83_16047_1